Acetoin degradation in Planococcus maitriensis

Class: Ketone degradation. Proteins placed by automatic annotation (unreviewed entries).

Other members. Genes: DP119_14300 (A0A365K2I9)
